L-histidine biosynthesis in Succiniclasticum ruminis

Class: Amino-acid biosynthesis. Proteins placed by automatic annotation (unreviewed entries).

Sub-pathway: L-histidine from 5-phospho-alpha-D-ribose 1-diphosphate
Step 1 of 9: ATP phosphoribosyltransferase (EC 2.4.2.17). Genes: hisG (SAMN04487864_104154, A0A1G6KAQ9)
  1-(5-phospho-beta-D-ribosyl)-ATP + diphosphate = 5-phospho-alpha-D-ribose 1-diphosphate + ATP [RHEA:18473]
Step 3 of 9: phosphoribosyl-AMP cyclohydrolase (EC 3.5.4.19); phosphoribosyl-ATP diphosphatase (EC 3.6.1.31). Genes: hisI (SAMN04487864_104161, A0A1G6KBF0)
  1-(5-phospho-beta-D-ribosyl)-5'-AMP + H2O = 1-(5-phospho-beta-D-ribosyl)-5-[(5-phospho-beta-D-ribosylamino)methylideneamino]imidazole-4-carboxamide [RHEA:20049]
  1-(5-phospho-beta-D-ribosyl)-ATP + H2O = 1-(5-phospho-beta-D-ribosyl)-5'-AMP + diphosphate + H(+) [RHEA:22828]
Step 4 of 9: 1-(5-phosphoribosyl)-5-[(5-phosphoribosylamino)methylideneamino]imidazole-4-carboxamide isomerase (EC 5.3.1.16). Genes: hisA (SAMN04487864_104159, A0A1G6KBA2)
  1-(5-phospho-beta-D-ribosyl)-5-[(5-phospho-beta-D-ribosylamino)methylideneamino]imidazole-4-carboxamide = 5-[(5-phospho-1-deoxy-D-ribulos-1-ylimino)methylamino]-1-(5-phospho-beta-D-ribosyl)imidazole-4-carboxamide [RHEA:15469]
Step 5 of 9: imidazole glycerol-phosphate synthase (EC 4.3.2.10). Genes: hisF (SAMN04487864_104160, A0A1G6KAQ8)
  5-[(5-phospho-1-deoxy-D-ribulos-1-ylimino)methylamino]-1-(5-phospho-beta-D-ribosyl)imidazole-4-carboxamide + L-glutamine = D-erythro-1-(imidazol-4-yl)glycerol 3-phosphate + 5-amino-1-(5-phospho-beta-D-ribosyl)imidazole-4-carboxamide + L-glutamate + H(+) [RHEA:24793]
Step 5 of 9: imidazole glycerol-phosphate synthase (EC 4.3.2.10); glutaminase (EC 3.5.1.2). Genes: hisH (SAMN04487864_104158, A0A1G6KAL9)
  5-[(5-phospho-1-deoxy-D-ribulos-1-ylimino)methylamino]-1-(5-phospho-beta-D-ribosyl)imidazole-4-carboxamide + L-glutamine = D-erythro-1-(imidazol-4-yl)glycerol 3-phosphate + 5-amino-1-(5-phospho-beta-D-ribosyl)imidazole-4-carboxamide + L-glutamate + H(+) [RHEA:24793]
  L-glutamine + H2O = L-glutamate + NH4(+) [RHEA:15889]
Step 6 of 9: imidazoleglycerol-phosphate dehydratase (EC 4.2.1.19). Genes: hisB (SAMN04487864_104157, A0A1G6KB94)
  D-erythro-1-(imidazol-4-yl)glycerol 3-phosphate = 3-(imidazol-4-yl)-2-oxopropyl phosphate + H2O [RHEA:11040]
Step 8 of 9: histidinol-phosphatase (EC 3.1.3.15). Genes: SAMN04487864_10438 (A0A1G6K340)
  L-histidinol phosphate + H2O = L-histidinol + phosphate [RHEA:14465]
Step 9 of 9: histidinol dehydrogenase (EC 1.1.1.23). Genes: hisD (SAMN04487864_104155, A0A1G6KAR3)
  L-histidinol + 2 NAD(+) + H2O = L-histidine + 2 NADH + 3 H(+) [RHEA:20641]

Not placed at a step:
Other members. Genes: hisZ (SAMN04487864_104153, A0A1G6KA94)
